One subsystem of EMBL GEMs Parafilimonas terrae DSM 28286, a genome-scale metabolic model of Parafilimonas terrae DSM 28286: 4 reactions and 2 genes.
The model file names no subsystems; reactions are grouped by the subsystem or pathway that their identifiers have in BiGG, VMH, KEGG or MetaCyc, so a group may be only a fragment of its pathway.

reaction | equation | compartment | EC | gene rule | PMID
Nicotinate-mononucleotide adenylyltransferase | ATP + Deamino-NAD+ + L-Glutamine + H2O → AMP + L-Glutamate + H+ + NAD+ + Diphosphate | cytosol | 6.3.5.1 | WP_090657120.1 | -
Purine nucleoside phosphorylase | Phosphate + N Ribosylnicotinamide C11H15N2O5 ⇌ H+ + Nicotinamide + Alpha-D-Ribose 1-phosphate | cytosol | 2.4.2.1 | WP_090663143.1 | -
Nucleotide phosphatase | H+ + Nicotinate + Alpha-D-Ribose 1-phosphate → Phosphate + Nicotinate D-ribonucleoside | cytosol | 2.4.2.1 | WP_090663143.1 | -
Nicotinate D-ribonucleotide synthase (ATP) | ATP + Nicotinate D-ribonucleoside → ADP + H+ + Nicotinate D-ribonucleotide | cytosol | 2.7.1.173 | - | -

Subsystem: NAD Metabolism